EMBL GEMs Pacificibacter marinus DSM 25228: TCA cycle
Organism: Pacificibacter marinus DSM 25228
3 reactions and 5 genes.
The model file names no subsystems; reactions are grouped by the subsystem or pathway that their identifiers have in BiGG, VMH, KEGG or MetaCyc, so a group may be only a fragment of its pathway.

- ATP + Bicarbonate + Pyruvate => ADP + H+ + Oxaloacetate + Phosphate in the cytosol. Pyruvate carboxylase (EC 6.4.1.1), encoded by WP_085849048.1.
- NAD+ + Dihydrolipoamide => H+ + NADH + Lipoamide in the cytosol. Pyruvate dehydrogenase (dihydrolipoamide dehydrogenase) reversible (EC 1.8.1.4), encoded by WP_085847476.1 or WP_085848435.1 or WP_085848472.1.
- 2-Oxoglutarate + H+ + Lipoamide <=> CO2 + S Succinyldihydrolipoamide in the cytosol. Oxoglutarate dehydrogenase (lipoamide) (EC 1.2.4.2), encoded by WP_085848475.1.

Genes: WP_085848475.1, WP_085849048.1, WP_085847476.1, WP_085848435.1, WP_085848472.1